Vitamin B6 metabolism in Clostridium fimetarium DSM 9179
Subsystem of AGORA2 Clostridium fimetarium DSM 9179, a genome-scale metabolic model of Clostridium fimetarium DSM 9179, version 2.01. It holds 7 reactions and 6 genes.

- D-Erythrose 4-phosphate + H2O + NAD+ <=> 4-Phospho-D-erythronate + 2 H+ + NADH in the cytosol. Erythrose 4-phosphate dehydrogenase (EC 1.2.1.72), encoded by BMY18_RS09185.
- Glyceraldehyde 3-phosphate + L-glutamine + D-ribulose 5-phosphate(2-) => L-glutamate + 3 H2O + H+ + phosphate + Pyridoxal 5-phosphate in the cytosol. Pyridoxine biosynthesis glutamine amidotransferase (EC 2.4.2.-), encoded by BMY18_RS17535 or BMY18_RS17540.
- L-glutamate + 2-Oxo-3-hydroxy-4-phosphobutanoate <=> 2-Oxoglutarate + O-Phospho-4-hydroxy-L-threonine in the cytosol. O-Phospho-4-hydroxy-L-threonine:2-oxoglutarate aminotransferase (EC 2.6.1.52), encoded by BMY18_RS13045.
- H2O + O-Phospho-4-hydroxy-L-threonine => 4-Hydroxy-L-threonine + phosphate in the cytosol. 4-Hydroxy-L-threonine synthase (EC 4.2.3.1), encoded by BMY18_RS17325.
- ATP + Pyridoxamine => ADP + H+ + Pyridoxamine 5-phosphate in the cytosol. Pyridoxamine Kinase (EC 2.7.1.35), encoded by BMY18_RS13890.
- ATP + Pyridoxal => ADP + H+ + Pyridoxal 5-phosphate in the cytosol. Pyridoxal Kinase (EC 2.7.1.35), encoded by BMY18_RS13890.
- ATP + Pyridoxine => ADP + H+ + Pyridoxine 5-phosphate in the cytosol. Pyridoxine Kinase (EC 2.7.1.35), encoded by BMY18_RS13890.